Molybdopterin biosynthesis in Catagonus wagneri

Class: Cofactor biosynthesis. Proteins placed by automatic annotation (unreviewed entries).

Member: molybdopterin synthase (EC 2.8.1.12). Genes: MOCS2 (A0A8C3VN63)
  2 [molybdopterin-synthase sulfur-carrier protein]-C-terminal-Gly-aminoethanethioate + cyclic pyranopterin phosphate + H2O = molybdopterin + 2 [molybdopterin-synthase sulfur-carrier protein]-C-terminal Gly-Gly + 2 H(+) [RHEA:26333]
Member: molybdopterin molybdotransferase (EC 2.10.1.1); molybdopterin adenylyltransferase (EC 2.7.7.75). Genes: GPHN (A0A8C3YWA1)
  adenylyl-molybdopterin + molybdate = Mo-molybdopterin + AMP + H(+) [RHEA:35047]
  molybdopterin + ATP + H(+) = adenylyl-molybdopterin + diphosphate [RHEA:31331]
Member: molybdopterin-synthase adenylyltransferase (EC 2.7.7.80); molybdopterin synthase sulfurtransferase (EC 2.8.1.11). Genes: MOCS3 (A0A8C3W1P1)
  [molybdopterin-synthase sulfur-carrier protein]-C-terminal Gly-Gly + ATP + H(+) = [molybdopterin-synthase sulfur-carrier protein]-C-terminal Gly-Gly-AMP + diphosphate [RHEA:43616]
  [molybdopterin-synthase sulfur-carrier protein]-C-terminal Gly-Gly-AMP + S-sulfanyl-L-cysteinyl-[cysteine desulfurase] + AH2 = [molybdopterin-synthase sulfur-carrier protein]-C-terminal-Gly-aminoethanethioate + L-cysteinyl-[cysteine desulfurase] + A + AMP + 2 H(+) [RHEA:48612]
Member: cyclic pyranopterin monophosphate synthase (EC 4.6.1.17); GTP 3',8-cyclase (EC 4.1.99.22). Genes: MOCS1 (A0A8C3VZM7)
  (8S)-3',8-cyclo-7,8-dihydroguanosine 5'-triphosphate = cyclic pyranopterin phosphate + diphosphate [RHEA:49580]
  GTP + AH2 + S-adenosyl-L-methionine = (8S)-3',8-cyclo-7,8-dihydroguanosine 5'-triphosphate + 5'-deoxyadenosine + L-methionine + A + H(+) [RHEA:49576]
Other members. Genes: MOCS2 (A0A8C3VHM6), GPHN (A0A8C3YWI8)
